Chromatin organisation > histone chaperone activities > CAF1 histone chaperone complex > component CAF1b/FAS2
Carica papaya, MapMan bin assignment (PLAZA 5.0)

Identifier: 12.2.1.2
Parent bin: Chromatin organisation > histone chaperone activities > CAF1 histone chaperone complex

Genes assigned to this bin (1):
- Cpa.g.sc42.131
